A KEGG organism pathway
Organism: Xanthomonas citri subsp. citri 306 (Prokaryotes > Bacteria > other Gammaproteobacteria > Xanthomonas)
Genes are placed on KEGG's reference pathway by orthology. The organism may not use every step.

Reaction sequence 1 (genes listed for only part of it)
1. D-Glyceraldehyde 3-phosphate + Pyruvate <=> 1-Deoxy-D-xylulose 5-phosphate. Pyruvate + D-Glyceraldehyde 3-phosphate <=> 1-Deoxy-D-xylulose 5-phosphate + CO2 (R05636, EC 2.2.1.7). Catalysed by 1-deoxy-D-xylulose-5-phosphate synthase: dxs (XAC2565).
2. 1-Deoxy-D-xylulose 5-phosphate => 2-C-Methyl-D-erythritol 4-phosphate. 2-C-Methyl-D-erythritol 4-phosphate + NADP+ <=> 1-Deoxy-D-xylulose 5-phosphate + NADPH + H+ (R05688, EC 1.1.1.267). Catalysed by 1-deoxy-D-xylulose-5-phosphate reductoisomerase: dxr (XAC1415).
3. 2-C-Methyl-D-erythritol 4-phosphate => 4-(Cytidine 5'-diphospho)-2-C-methyl-D-erythritol. 2-C-Methyl-D-erythritol 4-phosphate + CTP <=> 4-(Cytidine 5'-diphospho)-2-C-methyl-D-erythritol + Diphosphate (R05633, EC 2.7.7.60). Catalysed by 2-C-methyl-D-erythritol 4-phosphate cytidylyltransferase: ispD (XAC1721).
4. 4-(Cytidine 5'-diphospho)-2-C-methyl-D-erythritol => 2-Phospho-4-(cytidine 5'-diphospho)-2-C-methyl-D-erythritol. 4-(Cytidine 5'-diphospho)-2-C-methyl-D-erythritol + ATP <=> 2-Phospho-4-(cytidine 5'-diphospho)-2-C-methyl-D-erythritol + ADP (R05634, EC 2.7.1.148). Catalysed by 4-diphosphocytidyl-2-C-methyl-D-erythritol kinase: ipk (XAC0948).
5. 2-Phospho-4-(cytidine 5'-diphospho)-2-C-methyl-D-erythritol => 2-C-Methyl-D-erythritol 2,4-cyclodiphosphate. 2-Phospho-4-(cytidine 5'-diphospho)-2-C-methyl-D-erythritol <=> 2-C-Methyl-D-erythritol 2,4-cyclodiphosphate + CMP (R05637, EC 4.6.1.12). Catalysed by 2-C-methyl-D-erythritol 2,4-cyclodiphosphate synthase: ispF (XAC1722).
6. 2-C-Methyl-D-erythritol 2,4-cyclodiphosphate => 1-Hydroxy-2-methyl-2-butenyl 4-diphosphate. 2-C-Methyl-D-erythritol 2,4-cyclodiphosphate + 2 Reduced ferredoxin <=> 1-Hydroxy-2-methyl-2-butenyl 4-diphosphate + H2O + 2 Oxidized ferredoxin (R08689, EC 1.17.7.1). Catalysed by (E)-4-hydroxy-3-methylbut-2-enyl-diphosphate synthase: XAC1799. Alternatively: 1-Hydroxy-2-methyl-2-butenyl 4-diphosphate + H2O + Oxidized flavodoxin <=> 2-C-Methyl-D-erythritol 2,4-cyclodiphosphate + Reduced flavodoxin (R10859, EC 1.17.7.3). Catalysed by (E)-4-hydroxy-3-methylbut-2-enyl-diphosphate synthase: XAC1799.
7. 1-Hydroxy-2-methyl-2-butenyl 4-diphosphate => Isopentenyl diphosphate. 1-Hydroxy-2-methyl-2-butenyl 4-diphosphate + 2 Reduced ferredoxin + 2 H+ <=> Isopentenyl diphosphate + 2 Oxidized ferredoxin + H2O (R05884, EC 1.17.7.4). Catalysed by 4-hydroxy-3-methylbut-2-en-1-yl diphosphate reductase: lytB (XAC1256).
8. Isopentenyl diphosphate <=> Dimethylallyl diphosphate. Reaction R01123. No gene is listed for this step.

Reaction sequence 2 (genes listed for only part of it)
1. Dimethylallyl diphosphate + Isopentenyl diphosphate => Geranyl diphosphate. Dimethylallyl diphosphate + Isopentenyl diphosphate <=> Diphosphate + Geranyl diphosphate (R01658, EC 2.5.1.1). Catalysed by farnesyl diphosphate synthase: ispA (XAC2762).
2. Geranyl diphosphate + Isopentenyl diphosphate => trans,trans-Farnesyl diphosphate. Geranyl diphosphate + Isopentenyl diphosphate <=> Diphosphate + trans,trans-Farnesyl diphosphate (R02003, EC 2.5.1.10). Catalysed by farnesyl diphosphate synthase: ispA.
3. trans,trans-Farnesyl diphosphate + Isopentenyl diphosphate => Geranylgeranyl diphosphate. Reaction R02061. No gene is listed for this step.

Further reactions
Acetyl-CoA <=> Acetoacetyl-CoA. 2 Acetyl-CoA <=> CoA + Acetoacetyl-CoA (R00238, EC 2.3.1.9). Catalysed by acetyl-CoA C-acetyltransferase: atoB (XAC1348), yfcY (XAC0213).
1-Hydroxy-2-methyl-2-butenyl 4-diphosphate => Dimethylallyl diphosphate. Dimethylallyl diphosphate + 2 Oxidized ferredoxin + H2O <=> 1-Hydroxy-2-methyl-2-butenyl 4-diphosphate + 2 Reduced ferredoxin + 2 H+ (R08210, EC 1.17.7.4). Catalysed by 4-hydroxy-3-methylbut-2-en-1-yl diphosphate reductase: lytB.
trans,trans-Farnesyl diphosphate => di-trans,poly-cis-Undecaprenyl diphosphate. trans,trans-Farnesyl diphosphate + 8 Isopentenyl diphosphate <=> di-trans,poly-cis-Undecaprenyl diphosphate + 8 Diphosphate (R06447, EC 2.5.1.31). Catalysed by undecaprenyl diphosphate synthase: uppS (XAC1417).
trans,trans-Farnesyl diphosphate => all-trans-Octaprenyl diphosphate. trans,trans-Farnesyl diphosphate + 5 Isopentenyl diphosphate <=> all-trans-Octaprenyl diphosphate + 5 Diphosphate (R09248, EC 2.5.1.90). Catalysed by octaprenyl-diphosphate synthase: ispB (XAC2906).

Name of this pathway: Terpenoid backbone biosynthesis - Xanthomonas citri subsp. citri 306
KEGG pathway xac00900
Class: Metabolism > Metabolism of terpenoids and polyketides
